Organism: Marmoricola solisilvae YR1, genome GCF_031656915.1 (Actinomycetota); 10 of 11 orthologous groups of one pathway present.

- PrsA, Phosphoribosylpyrophosphate synthetase (COG0462; EC 2.7.6.1): Q9R13_RS08550 (WP_310964677.1, 326 aa)
- HisG, ATP phosphoribosyltransferase (COG0040; EC 2.4.2.17): Q9R13_RS01735 (WP_310965010.1, 284 aa)
- HisI2, Phosphoribosyl-ATP pyrophosphohydrolase (COG0140; EC 3.6.1.31): Q9R13_RS01730 (WP_310963319.1, 87 aa)
- HisI1, Phosphoribosyl-AMP cyclohydrolase (COG0139; EC 3.5.4.19): Q9R13_RS00275 (WP_310963030.1, 118 aa)
- HisA, Phosphoribosylformimino-5-aminoimidazole carboxamide ribonucleotide (ProFAR) isomerase (COG0106; EC 5.3.1.16): Q9R13_RS00155 (WP_310963005.1, 245 aa)
- HisF, Imidazole glycerol-phosphate, synthase subunit (COG0107; EC 4.3.2.10): Q9R13_RS00160 (WP_310963006.1, 253 aa)
- HisH, Imidazole glycerol-phosphate synthase, glutamine amidotransferase subunit (COG0118; EC 4.3.2.10): Q9R13_RS00150 (WP_310963004.1, 215 aa)
- HisB2, Imidazole glycerol-phosphate dehydratase (COG0131; EC 4.2.1.19): Q9R13_RS00145 (WP_310963003.1, 202 aa)
- HIS2, Histidinol phosphatase, PHP family (COG1387; EC 3.1.3.15): Q9R13_RS17240 (WP_310962406.1, 359 aa)
- HisD, Histidinol dehydrogenase (COG0141; EC 1.1.1.23): Q9R13_RS00135 (WP_310963001.1, 437 aa)
Not found in this genome: HisB1/GmhB (COG0241)

Pathway or system: Histidine biosynthesis.
